Organism: Vaccinium macrocarpon
Source: MapMan bin assignment (PLAZA 5.0)

Genes assigned to this bin (1):
- vmacro22227

MapMan bin: Protein translocation > mitochondrion > inner mitochondrion membrane TIM translocation system > component Tim23
Identifier: 23.2.3.5
Parent bin: Protein translocation > mitochondrion > inner mitochondrion membrane TIM translocation system
